# Protein homeostasis > ubiquitin-proteasome system > ubiquitin-fold protein conjugation > MUB conjugation > ubiquitin-fold protein (MUB)

Organism: Selaginella moellendorffii
Source: MapMan bin assignment (PLAZA 5.0)

Genes assigned to this bin (1):
- SMO119G0451

Identifier: 19.2.2.5.1
Parent bin: Protein homeostasis > ubiquitin-proteasome system > ubiquitin-fold protein conjugation > MUB conjugation
